# Staurosporine biosynthesis - Neofusicoccum parvum
KEGG pathway npa00404
Organism: Neofusicoccum parvum (Eukaryotes > Fungi > Ascomycetes > Dothideomycetes)
Derived from the reference map by orthology, which does not show that the pathway is active here.
Class: Metabolism > Biosynthesis of other secondary metabolites

Reactions
  Roquefortine D <=> Roquefortine C (R12440, EC 1.-.-.-). Catalysed by gliotoxin/aspirochlorine/mycotoxins biosynthesis cytochrome P450 monooxygenase: UCRNP2_9174.
  Histidyltryptophyldiketopiperazine <=> Dehydrohistidyltryptophyldiketopiperazine (R12438, EC 1.-.-.-). Catalysed by gliotoxin/aspirochlorine/mycotoxins biosynthesis cytochrome P450 monooxygenase: UCRNP2_9174.
